RNA polymerase in Pseudoduganella albidiflava DSM 17472

Genome GCF_004322755.1 (Betaproteobacteria); 8 of 16 orthologous groups present.

- RpoA, DNA-directed RNA polymerase, alpha subunit/40 kD subunit (COG0202): EYF70_RS26705 (WP_130186536.1, 325 aa)
- RpoB, DNA-directed RNA polymerase, beta subunit/140 kD subunit (COG0085): EYF70_RS27035 (WP_131148134.1, 1369 aa)
- RpoC, DNA-directed RNA polymerase, beta' subunit/160 kD subunit (COG0086): EYF70_RS27030 (WP_131148133.1, 1415 aa)
- RpoD, DNA-directed RNA polymerase, sigma subunit (sigma70/sigma32) (COG0568): EYF70_RS02765 (WP_131144032.1, 756 aa), EYF70_RS06065 (WP_131144606.1, 349 aa), EYF70_RS19345 (WP_131146875.1, 822 aa), EYF70_RS23820 (WP_131147611.1, 299 aa)
- RpoE, DNA-directed RNA polymerase specialized sigma subunit, sigma24 family (COG1595): EYF70_RS01430 (WP_131143804.1, 175 aa), EYF70_RS01930 (WP_131148845.1, 180 aa), EYF70_RS06475 (WP_131144672.1, 189 aa), EYF70_RS07690 (WP_131144877.1, 200 aa), EYF70_RS07900 (WP_229420745.1, 169 aa), EYF70_RS10195 (WP_131145296.1, 296 aa), EYF70_RS11605 (WP_131145548.1, 196 aa), EYF70_RS11865 (WP_131145590.1, 173 aa), EYF70_RS18820 (WP_218943698.1, 169 aa), EYF70_RS22110 (WP_307722066.1, 173 aa), EYF70_RS26110 (WP_229420569.1, 185 aa), EYF70_RS31335 (WP_229420687.1, 419 aa)
- RpoN, DNA-directed RNA polymerase specialized sigma subunit, sigma54 homolog (COG1508): EYF70_RS26305 (WP_131148024.1, 491 aa)
- RpoZ, DNA-directed RNA polymerase, subunit K/omega (COG1758): EYF70_RS04655 (WP_131144361.1, 67 aa)
- FliA, DNA-directed RNA polymerase specialized sigma subunit (COG1191): EYF70_RS04405 (WP_131144316.1, 243 aa), EYF70_RS09590 (WP_131145197.1, 260 aa)
Not found in this genome: RpoE (COG3343), RpoEps (COG5503), RpoF (COG1460), RPB5 (COG2012), RPB7 (COG1095), RPB9 (COG1594), RPB11 (COG1761), RPC10 (COG1996)
